A KEGG organism pathway
Organism: Leptosomus discolor (cuckoo roller) (Eukaryotes > Animals > Birds > other Telluraves)
Derived from the reference map by orthology, which does not show that the pathway is active here.

Reaction sequence 1
(1) Acetyl-[acyl-carrier protein] + Malonyl-[acyl-carrier protein] => Acetoacetyl-[acp]. Acetyl-[acyl-carrier protein] + Malonyl-[acyl-carrier protein] <=> Acetoacetyl-[acp] + CO2 + Acyl-carrier protein (R04355, EC 2.3.1.179, 2.3.1.85). Catalysed by fatty acid synthase, animal type: FASN (104353072); 3-oxoacyl-[acyl-carrier-protein] synthase II: OXSM (104341355).
(2) Acetoacetyl-[acp] <=> (3R)-3-Hydroxybutanoyl-[acyl-carrier protein]. (3R)-3-Hydroxybutanoyl-[acyl-carrier protein] + NADP+ <=> Acetoacetyl-[acp] + NADPH + H+ (R04533, EC 2.3.1.85, 1.1.1.-). Catalysed by fatty acid synthase, animal type: FASN; carbonyl reductase 4 / 3-oxoacyl-[acyl-carrier protein] reductase beta subunit: CBR4 (104340371).
(3) (3R)-3-Hydroxybutanoyl-[acyl-carrier protein] <=> But-2-enoyl-[acyl-carrier protein]. (3R)-3-Hydroxybutanoyl-[acyl-carrier protein] <=> But-2-enoyl-[acyl-carrier protein] + H2O (R04428, EC 2.3.1.85). Catalysed by fatty acid synthase, animal type: FASN.
(4) But-2-enoyl-[acyl-carrier protein] <=> Butyryl-[acp]. Butyryl-[acp] + NADP+ <=> But-2-enoyl-[acyl-carrier protein] + NADPH + H+ (R04430, EC 2.3.1.85, 1.3.1.-). Catalysed by fatty acid synthase, animal type: FASN; mitochondrial enoyl-[acyl-carrier protein] reductase / trans-2-enoyl-CoA reductase: MECR (104347176).
(5) Butyryl-[acp] + Malonyl-[acyl-carrier protein] => 3-Oxohexanoyl-[acp]. Butyryl-[acp] + Malonyl-[acyl-carrier protein] <=> 3-Oxohexanoyl-[acp] + CO2 + Acyl-carrier protein (R04952, EC 2.3.1.179, 2.3.1.85). Catalysed by fatty acid synthase, animal type: FASN; 3-oxoacyl-[acyl-carrier-protein] synthase II: OXSM.
(6) 3-Oxohexanoyl-[acp] <=> (3R)-3-Hydroxyhexanoyl-[acyl-carrier protein]. (3R)-3-Hydroxyhexanoyl-[acyl-carrier protein] + NADP+ <=> 3-Oxohexanoyl-[acp] + NADPH + H+ (R04953, EC 2.3.1.85, 1.1.1.-). Catalysed by fatty acid synthase, animal type: FASN; carbonyl reductase 4 / 3-oxoacyl-[acyl-carrier protein] reductase beta subunit: CBR4.
(7) (3R)-3-Hydroxyhexanoyl-[acyl-carrier protein] <=> trans-Hex-2-enoyl-[acp]. (3R)-3-Hydroxyhexanoyl-[acyl-carrier protein] <=> trans-Hex-2-enoyl-[acp] + H2O (R04954, EC 2.3.1.85). Catalysed by fatty acid synthase, animal type: FASN.
(8) trans-Hex-2-enoyl-[acp] <=> Hexanoyl-[acp]. Hexanoyl-[acp] + NADP+ <=> trans-Hex-2-enoyl-[acp] + NADPH + H+ (R04956, EC 2.3.1.85, 1.3.1.-). Catalysed by fatty acid synthase, animal type: FASN; mitochondrial enoyl-[acyl-carrier protein] reductase / trans-2-enoyl-CoA reductase: MECR.
(9) Hexanoyl-[acp] + Malonyl-[acyl-carrier protein] => 3-Oxooctanoyl-[acp]. Hexanoyl-[acp] + Malonyl-[acyl-carrier protein] <=> 3-Oxooctanoyl-[acp] + CO2 + Acyl-carrier protein (R04957, EC 2.3.1.179, 2.3.1.85). Catalysed by fatty acid synthase, animal type: FASN; 3-oxoacyl-[acyl-carrier-protein] synthase II: OXSM.
(10) 3-Oxooctanoyl-[acp] <=> (3R)-3-Hydroxyoctanoyl-[acyl-carrier protein]. (3R)-3-Hydroxyoctanoyl-[acyl-carrier protein] + NADP+ <=> 3-Oxooctanoyl-[acp] + NADPH + H+ (R04536, EC 2.3.1.85, 1.1.1.-). Catalysed by fatty acid synthase, animal type: FASN; carbonyl reductase 4 / 3-oxoacyl-[acyl-carrier protein] reductase beta subunit: CBR4.
(11) (3R)-3-Hydroxyoctanoyl-[acyl-carrier protein] <=> trans-Oct-2-enoyl-[acp]. (3R)-3-Hydroxyoctanoyl-[acyl-carrier protein] <=> trans-Oct-2-enoyl-[acp] + H2O (R04537, EC 2.3.1.85). Catalysed by fatty acid synthase, animal type: FASN.
(12) trans-Oct-2-enoyl-[acp] <=> Octanoyl-[acp]. Octanoyl-[acp] + NADP+ <=> trans-Oct-2-enoyl-[acp] + NADPH + H+ (R04959, EC 2.3.1.85, 1.3.1.-). Catalysed by fatty acid synthase, animal type: FASN; mitochondrial enoyl-[acyl-carrier protein] reductase / trans-2-enoyl-CoA reductase: MECR.
(13) Octanoyl-[acp] + Malonyl-[acyl-carrier protein] => 3-Oxodecanoyl-[acp]. Octanoyl-[acp] + Malonyl-[acyl-carrier protein] <=> 3-Oxodecanoyl-[acp] + CO2 + Acyl-carrier protein (R04960, EC 2.3.1.179, 2.3.1.85). Catalysed by fatty acid synthase, animal type: FASN; 3-oxoacyl-[acyl-carrier-protein] synthase II: OXSM.
(14) 3-Oxodecanoyl-[acp] <=> (3R)-3-Hydroxydecanoyl-[acyl-carrier protein]. (3R)-3-Hydroxydecanoyl-[acyl-carrier protein] + NADP+ <=> 3-Oxodecanoyl-[acp] + NADPH (R04534, EC 2.3.1.85, 1.1.1.-). Catalysed by fatty acid synthase, animal type: FASN; carbonyl reductase 4 / 3-oxoacyl-[acyl-carrier protein] reductase beta subunit: CBR4.
(15) (3R)-3-Hydroxydecanoyl-[acyl-carrier protein] <=> trans-Dec-2-enoyl-[acp]. (3R)-3-Hydroxydecanoyl-[acyl-carrier protein] <=> trans-Dec-2-enoyl-[acp] + H2O (R04535, EC 2.3.1.85). Catalysed by fatty acid synthase, animal type: FASN.
(16) trans-Dec-2-enoyl-[acp] <=> Decanoyl-[acp]. Decanoyl-[acp] + NADP+ <=> trans-Dec-2-enoyl-[acp] + NADPH + H+ (R04962, EC 2.3.1.85, 1.3.1.-). Catalysed by fatty acid synthase, animal type: FASN; mitochondrial enoyl-[acyl-carrier protein] reductase / trans-2-enoyl-CoA reductase: MECR.
(17) Decanoyl-[acp] + Malonyl-[acyl-carrier protein] => 3-Oxododecanoyl-[acp]. Decanoyl-[acp] + Malonyl-[acyl-carrier protein] <=> 3-Oxododecanoyl-[acp] + CO2 + Acyl-carrier protein (R04963, EC 2.3.1.179, 2.3.1.85). Catalysed by fatty acid synthase, animal type: FASN; 3-oxoacyl-[acyl-carrier-protein] synthase II: OXSM.
(18) 3-Oxododecanoyl-[acp] <=> (3R)-3-Hydroxydodecanoyl-[acyl-carrier protein]. (3R)-3-Hydroxydodecanoyl-[acyl-carrier protein] + NADP+ <=> 3-Oxododecanoyl-[acp] + NADPH + H+ (R04964, EC 2.3.1.85, 1.1.1.-). Catalysed by fatty acid synthase, animal type: FASN; carbonyl reductase 4 / 3-oxoacyl-[acyl-carrier protein] reductase beta subunit: CBR4.
(19) (3R)-3-Hydroxydodecanoyl-[acyl-carrier protein] <=> trans-Dodec-2-enoyl-[acp]. (3R)-3-Hydroxydodecanoyl-[acyl-carrier protein] <=> trans-Dodec-2-enoyl-[acp] + H2O (R04965, EC 2.3.1.85). Catalysed by fatty acid synthase, animal type: FASN.
(20) trans-Dodec-2-enoyl-[acp] <=> Dodecanoyl-[acyl-carrier protein]. Dodecanoyl-[acyl-carrier protein] + NADP+ <=> trans-Dodec-2-enoyl-[acp] + NADPH + H+ (R04725, EC 2.3.1.85, 1.3.1.-). Catalysed by fatty acid synthase, animal type: FASN; mitochondrial enoyl-[acyl-carrier protein] reductase / trans-2-enoyl-CoA reductase: MECR.
(21) Dodecanoyl-[acyl-carrier protein] + Malonyl-[acyl-carrier protein] => 3-Oxotetradecanoyl-[acp]. Dodecanoyl-[acyl-carrier protein] + Malonyl-[acyl-carrier protein] <=> 3-Oxotetradecanoyl-[acp] + CO2 + Acyl-carrier protein (R04726, EC 2.3.1.179, 2.3.1.85). Catalysed by fatty acid synthase, animal type: FASN; 3-oxoacyl-[acyl-carrier-protein] synthase II: OXSM.
(22) 3-Oxotetradecanoyl-[acp] <=> (3R)-3-Hydroxytetradecanoyl-[acyl-carrier protein]. (3R)-3-Hydroxytetradecanoyl-[acyl-carrier protein] + NADP+ <=> 3-Oxotetradecanoyl-[acp] + NADPH + H+ (R04566, EC 2.3.1.85, 1.1.1.-). Catalysed by fatty acid synthase, animal type: FASN; carbonyl reductase 4 / 3-oxoacyl-[acyl-carrier protein] reductase beta subunit: CBR4.
(23) (3R)-3-Hydroxytetradecanoyl-[acyl-carrier protein] <=> trans-Tetradec-2-enoyl-[acp]. (3R)-3-Hydroxytetradecanoyl-[acyl-carrier protein] <=> trans-Tetradec-2-enoyl-[acp] + H2O (R04568, EC 2.3.1.85). Catalysed by fatty acid synthase, animal type: FASN.
(24) trans-Tetradec-2-enoyl-[acp] <=> Tetradecanoyl-[acp]. Tetradecanoyl-[acp] + NADP+ <=> trans-Tetradec-2-enoyl-[acp] + NADPH + H+ (R04967, EC 2.3.1.85, 1.3.1.-). Catalysed by fatty acid synthase, animal type: FASN; mitochondrial enoyl-[acyl-carrier protein] reductase / trans-2-enoyl-CoA reductase: MECR.
(25) Tetradecanoyl-[acp] + Malonyl-[acyl-carrier protein] => 3-Oxohexadecanoyl-[acp]. Tetradecanoyl-[acp] + Malonyl-[acyl-carrier protein] <=> 3-Oxohexadecanoyl-[acp] + CO2 + Acyl-carrier protein (R04968, EC 2.3.1.179, 2.3.1.85). Catalysed by fatty acid synthase, animal type: FASN; 3-oxoacyl-[acyl-carrier-protein] synthase II: OXSM.
(26) 3-Oxohexadecanoyl-[acp] <=> (3R)-3-Hydroxypalmitoyl-[acyl-carrier protein]. (3R)-3-Hydroxypalmitoyl-[acyl-carrier protein] + NADP+ <=> 3-Oxohexadecanoyl-[acp] + NADPH + H+ (R04543, EC 2.3.1.85, 1.1.1.-). Catalysed by fatty acid synthase, animal type: FASN; carbonyl reductase 4 / 3-oxoacyl-[acyl-carrier protein] reductase beta subunit: CBR4.
(27) (3R)-3-Hydroxypalmitoyl-[acyl-carrier protein] <=> trans-Hexadec-2-enoyl-[acp]. (3R)-3-Hydroxypalmitoyl-[acyl-carrier protein] <=> trans-Hexadec-2-enoyl-[acp] + H2O (R04544, EC 2.3.1.85). Catalysed by fatty acid synthase, animal type: FASN.
(28) trans-Hexadec-2-enoyl-[acp] <=> Hexadecanoyl-[acp]. Hexadecanoyl-[acp] + NADP+ <=> trans-Hexadec-2-enoyl-[acp] + NADPH + H+ (R04970, EC 2.3.1.85, 1.3.1.-). Catalysed by fatty acid synthase, animal type: FASN; mitochondrial enoyl-[acyl-carrier protein] reductase / trans-2-enoyl-CoA reductase: MECR.

Reaction sequence 2
(1) Acetyl-CoA <=> Malonyl-CoA. ATP + Acetyl-CoA + HCO3- <=> ADP + Orthophosphate + Malonyl-CoA (R00742, EC 6.4.1.2). Catalysed by acetyl-CoA carboxylase / biotin carboxylase 2: ACACB (104352539); acetyl-CoA carboxylase / biotin carboxylase 1: ACACA (104345494).
(2) Malonyl-CoA => Malonyl-[acyl-carrier protein]. Malonyl-CoA + Acyl-carrier protein <=> CoA + Malonyl-[acyl-carrier protein] (R01626, EC 2.3.1.39, 2.3.1.85). Catalysed by [acyl-carrier-protein] S-malonyltransferase: MCAT (104343655); fatty acid synthase, animal type: FASN.
(3) From the substrate of step 1: Acetyl-CoA => Acetyl-[acyl-carrier protein]. Acetyl-CoA + Acyl-carrier protein <=> CoA + Acetyl-[acyl-carrier protein] (R01624, EC 2.3.1.85). Catalysed by fatty acid synthase, animal type: FASN.
(4) Acetyl-[acyl-carrier protein] + Malonyl-[acyl-carrier protein] => Acetoacetyl-[acp]. Reaction R04355 (FASN, OXSM), as in step 1 of reaction sequence 1.

Further reactions
Hexadecanoic acid => Palmitoyl-CoA. ATP + Hexadecanoic acid + CoA <=> AMP + Palmitoyl-CoA + Diphosphate (R01280, EC 6.2.1.3). Catalysed by long-chain-fatty-acid---CoA ligase: ACSL5 (104342388), ACSL3 (104339767), ACSL1 (104348389), ACSL6 (104348581), ACSL4 (104340427); long-chain-fatty-acid---CoA ligase: ACSBG1 (104354652), ACSBG2 (104341451).
Acyl-[acyl-carrier protein] + Malonyl-[acyl-carrier protein] => 3-Oxoacyl-[acyl-carrier protein]. Acyl-[acyl-carrier protein] + Malonyl-[acyl-carrier protein] <=> 3-Oxoacyl-[acyl-carrier protein] + CO2 + Acyl-carrier protein (R02768, EC 2.3.1.179). Catalysed by 3-oxoacyl-[acyl-carrier-protein] synthase II: OXSM.
3-Oxoacyl-[acyl-carrier protein] <=> (3R)-3-Hydroxyacyl-[acyl-carrier protein]. (3R)-3-Hydroxyacyl-[acyl-carrier protein] + NADP+ <=> 3-Oxoacyl-[acyl-carrier protein] + NADPH + H+ (R02767, EC 1.1.1.-). Catalysed by carbonyl reductase 4 / 3-oxoacyl-[acyl-carrier protein] reductase beta subunit: CBR4.
trans-2,3-Dehydroacyl-[acyl-carrier protein] <=> Acyl-[acyl-carrier protein]. Acyl-[acyl-carrier protein] + NADP+ <=> trans-2,3-Dehydroacyl-[acyl-carrier protein] + NADPH + H+ (R01404, EC 1.3.1.-). Catalysed by fatty acid synthase, animal type: FASN; mitochondrial enoyl-[acyl-carrier protein] reductase / trans-2-enoyl-CoA reductase: MECR.
Hexadecanoyl-[acp] + Malonyl-[acyl-carrier protein] => 3-Oxostearoyl-[acp]. Hexadecanoyl-[acp] + Malonyl-[acyl-carrier protein] <=> 3-Oxostearoyl-[acp] + Acyl-carrier protein + CO2 (R07762, EC 2.3.1.179). Catalysed by 3-oxoacyl-[acyl-carrier-protein] synthase II: OXSM.
Octanoyl-[acp] => Octanoic acid. Octanoyl-[acp] + H2O <=> Acyl-carrier protein + Octanoic acid (R08157, EC 3.1.2.21). Catalysed by medium-chain acyl-[acyl-carrier-protein] hydrolase: OLAH (104339726).
Decanoyl-[acp] => Decanoic acid. Decanoyl-[acp] + H2O <=> Acyl-carrier protein + Decanoic acid (R08158, EC 3.1.2.21). Catalysed by medium-chain acyl-[acyl-carrier-protein] hydrolase: OLAH.
Dodecanoyl-[acyl-carrier protein] => Dodecanoic acid. Dodecanoyl-[acyl-carrier protein] + H2O <=> Acyl-carrier protein + Dodecanoic acid (R04014, EC 3.1.2.21). Catalysed by medium-chain acyl-[acyl-carrier-protein] hydrolase: OLAH.
Tetradecanoyl-[acp] => Tetradecanoic acid. Tetradecanoyl-[acp] + H2O <=> Acyl-carrier protein + Tetradecanoic acid (R08159, EC 3.1.2.14). Catalysed by fatty acid synthase, animal type: FASN.
Hexadecanoyl-[acp] => Hexadecanoic acid. Hexadecanoyl-[acp] + H2O <=> Acyl-carrier protein + Hexadecanoic acid (R01706, EC 2.3.1.85). Catalysed by fatty acid synthase, animal type: FASN.
Malonyl-CoA + Acetyl-CoA => Long-chain fatty acid. Acetyl-CoA + n Malonyl-CoA + 2n NADPH + 2n H+ <=> Long-chain fatty acid + n CO2 + 2n NADP+ + (n+1) CoA + n H2O (R05188, EC 2.3.1.85). Catalysed by fatty acid synthase, animal type: FASN.
Long-chain fatty acid => Long-chain acyl-CoA. ATP + Long-chain fatty acid + CoA <=> AMP + Diphosphate + Long-chain acyl-CoA (R00390, EC 6.2.1.3). Catalysed by long-chain-fatty-acid---CoA ligase: ACSL5, ACSL3, ACSL1, ACSL6, ACSL4; long-chain-fatty-acid---CoA ligase: ACSBG1, ACSBG2.
Long-chain acyl-[acyl-carrier protein] => Long-chain fatty acid. Long-chain acyl-[acyl-carrier protein] + H2O <=> Acyl-carrier protein + Long-chain fatty acid (R12329, EC 3.1.2.21). Catalysed by medium-chain acyl-[acyl-carrier-protein] hydrolase: OLAH.

Name of this pathway: Fatty acid biosynthesis - Leptosomus discolor (cuckoo roller)
KEGG pathway ldi00061
Class: Metabolism > Lipid metabolism

Modules complete in this genome
beta-Oxidation, acyl-CoA synthesis (M00086)
Fatty acid biosynthesis, initiation (M00082)
Fatty acid biosynthesis, elongation (M00083)
